Protein export - Vibrio chaetopteri
KEGG pathway vck03060
Organism: Vibrio chaetopteri (Prokaryotes > Bacteria > other Gammaproteobacteria > Vibrio)
Projected from a reference pathway through KEGG orthologs, so not all of it need apply to this organism.
Class: Genetic Information Processing > Folding, sorting and degradation

Genes:
* secY (PG915_15270): (GenBank) preprotein translocase subunit SecY [K03076]
* secE (PG915_01545): (GenBank) preprotein translocase subunit SecE [K03073]
* secG (PG915_13515): (GenBank) preprotein translocase subunit SecG [K03075]
* secD (PG915_03750): (GenBank) protein translocase subunit SecD [K03072]
* secD (PG915_16565): (GenBank) protein translocase subunit SecD [K03072]
* secD (PG915_17170): (GenBank) protein translocase subunit SecD [K03072]
* secF (PG915_03755): (GenBank) protein translocase subunit SecF [K03074]
* secF (PG915_16560): (GenBank) protein translocase subunit SecF [K03074]
* secF (PG915_17175): (GenBank) protein translocase subunit SecF [K03074]
* yajC (PG915_03745): (GenBank) preprotein translocase subunit YajC [K03210]
* yidC (PG915_00760): (GenBank) membrane protein insertase YidC [K03217]
* secA (PG915_03320): (GenBank) preprotein translocase subunit SecA [K03070; EC 7.4.2.8]
* secB (PG915_15685): (GenBank) protein-export chaperone SecB [K03071]
* ffh (PG915_02760): (GenBank) signal recognition particle protein [K03106; EC 3.6.5.4]
* ffs (PG915_05540): (GenBank) signal recognition particle sRNA small type [K01983]
* ftsY (PG915_01390): (GenBank) signal recognition particle-docking protein FtsY [K03110]
* tatA (PG915_00130): (GenBank) Sec-independent protein translocase subunit TatA [K03116]
* tatC (PG915_00120): (GenBank) twin-arginine translocase subunit TatC [K03118]
* lepB (PG915_14385): (GenBank) signal peptidase I [K03100; EC 3.4.21.89]
* lspA (PG915_13575): (GenBank) signal peptidase II [K03101; EC 3.4.23.36]
